Pathway: Caffeine metabolism - Cinclus cinclus (white-throated dipper)
KEGG pathway ccic00232
Organism: Cinclus cinclus (white-throated dipper) (Eukaryotes > Animals > Birds > Passeriformes)
Projected from a reference pathway through KEGG orthologs, so not all of it need apply to this organism.
Only part of this genome's gene assignments is listed here.
Class: Metabolism > Biosynthesis of other secondary metabolites

Reactions
1-Methylxanthine => 1-Methyluric acid. 1-Methylxanthine + H2O + Oxygen <=> 1-Methyluric acid + Hydrogen peroxide (R07942, EC 1.17.3.2). Catalysed by xanthine dehydrogenase/oxidase: XDH (134042205).
1,3,7-Trimethyluric acid => 3,6,8-Trimethylallantoin. 1,3,7-Trimethyluric acid + Oxygen + 2 H2O <=> 3,6,8-Trimethylallantoin + CO2 + Hydrogen peroxide (R07981, EC 1.7.3.3). Catalysed by urate oxidase: 134046835.
1,7-Dimethylxanthine <=> 5-Acetylamino-6-formylamino-3-methyluracil (R07940, EC 2.3.1.5). Catalysed by arylamine N-acetyltransferase: 134048401, 134048417, 134048431.
1,7-Dimethylxanthine => 1,7-Dimethyluric acid. 1,7-Dimethylxanthine + Oxygen + H2O <=> 1,7-Dimethyluric acid + Hydrogen peroxide (R07977, EC 1.17.3.2). Catalysed by xanthine dehydrogenase/oxidase: XDH.
Theobromine => 3,7-Dimethyluric acid. Theobromine + H2O + Oxygen <=> 3,7-Dimethyluric acid + Hydrogen peroxide (R07978, EC 1.17.3.2). Catalysed by xanthine dehydrogenase/oxidase: XDH.
7-Methylxanthine => 7-Methyluric acid. 7-Methylxanthine + Oxygen + H2O <=> 7-Methyluric acid + Hydrogen peroxide (R07979, EC 1.17.3.2). Catalysed by xanthine dehydrogenase/oxidase: XDH.
